DTMP biosynthesis via salvage pathway in Pseudooceanicola atlanticus

Class: Pyrimidine metabolism. Proteins placed by automatic annotation (unreviewed entries).

Sub-pathway: dTMP from thymine
Step 1 of 2: thymidine phosphorylase (EC 2.4.2.4); pyrimidine-nucleoside phosphorylase (EC 2.4.2.2). Genes: deoA (ATO9_10585, A0A0A0EDR2)
  thymidine + phosphate = 2-deoxy-alpha-D-ribose 1-phosphate + thymine [RHEA:16037]
